Organism: Citrus clementina
Source: MapMan bin assignment (PLAZA 5.0)

Genes assigned to this bin (5):
Ciclev10030226m.g, LOC18033832, LOC18033939, LOC18044471, LOC18055671

MapMan bin: Protein biosynthesis > ribosome biogenesis > small ribosomal subunit (SSU) > SSU proteome > component RPS15a
Identifier: 17.1.3.1.17
Parent bin: Protein biosynthesis > ribosome biogenesis > small ribosomal subunit (SSU) > SSU proteome
